Aminosugar metabolism in Blautia luti ERR1022379
Subsystem of AGORA2 Blautia luti ERR1022379, a genome-scale metabolic model of Blautia luti ERR1022379, version 2.01. It holds 13 reactions and 17 genes.

1. N-Acetylglucosamine 2-Epimerase, EC 5.1.3.8
   N-acetyl-D-glucosamine ⇌ N-acetyl-D-mannosamine  (cytosol)
   Genes: ERR1022379.contigs.RAST.CDS.2716
   KEGG R01207; MetaNetX MNXR95247

2. N-Acetyl-D-Mannosamine Kinase, EC 2.7.1.60
   N-acetyl-D-mannosamine + ATP → N-acetyl-D-mannosamine 6-phosphate(2-) + ADP + H+  (cytosol)
   Genes: ERR1022379.contigs.RAST.CDS.1817
   Rhea 25256; KEGG R02705; MetaNetX MNXR95805

3. N-acetylmannosamine 6-phosphate epimerase, EC 5.1.3.9
   N-acetyl-D-mannosamine 6-phosphate(2-) ⇌ N-acetyl-D-glucosamine 6-phosphate(2-)  (cytosol)
   Genes: ERR1022379.contigs.RAST.CDS.1827
   MetaNetX MNXR81674

4. N-Acetylglucosamine-6-Phosphate Deacetylase, EC 3.5.1.25
   N-acetyl-D-glucosamine 6-phosphate(2-) + H2O → Acetate + D-Glucosamine 6-phosphate  (cytosol)
   Genes: ERR1022379.contigs.RAST.CDS.2397 or ERR1022379.contigs.RAST.CDS.1828
   Rhea 22939; KEGG R02059; MetaNetX MNXR95528

5. Glucosamine-6-Phosphate Deaminase, EC 3.5.99.6
   D-Glucosamine 6-phosphate + H2O → D-Fructose 6-phosphate + Ammonium  (cytosol)
   Genes: (ERR1022379.contigs.RAST.CDS.1829 or ERR1022379.contigs.RAST.CDS.2396) or ERR1022379.contigs.RAST.CDS.2393
   Rhea 12175; KEGG R00765; MetaNetX MNXR99905

6. Glutamine-Fructose-6-Phosphate Transaminase, EC 2.6.1.16
   D-Fructose 6-phosphate + L-glutamine → D-Glucosamine 6-phosphate + L-glutamate  (cytosol)
   Genes: ERR1022379.contigs.RAST.CDS.2825
   MetaNetX MNXR100107

7. N-Acetylneuraminate lyase, EC 4.1.3.3
   N-acetylneuraminate → N-acetyl-D-mannosamine + Pyruvate  (cytosol)
   Genes: ERR1022379.contigs.RAST.CDS.1819
   Rhea 23299; KEGG R01811; MetaNetX MNXR95296

8. UDP-N-Acetylglucosamine Diphosphorylase, EC 2.7.7.23
   N-Acetyl-D-glucosamine 1-phosphate + H+ + UTP → Diphosphate + UDP-N-acetyl-alpha-D-glucosamine(2-)  (cytosol)
   Genes: ERR1022379.contigs.RAST.CDS.1446 and unknown gene
   MetaNetX MNXR105033

9. UDP-N-acetylglucosamine 2-epimerase, EC 5.1.3.14
   UDP-N-acetyl-alpha-D-glucosamine(2-) ⇌ UDP-N-acetyl-D-mannosamine  (cytosol)
   MetaNetX MNXR55976

10. beta-1,4-N-acetylmannosaminyltransferase, EC 2.4.1.187
   UDP-N-acetyl-D-mannosamine + Undecaprenyl diphospho N-acetyl-glucosamine ⇌ N-Acetyl-beta-D-mannosaminyl-1,4-N-acetyl-D- glucosaminyldiphosphoundecaprenol + H+ + UDP  (cytosol)
   Genes: ERR1022379.contigs.RAST.CDS.2069 or ERR1022379.contigs.RAST.CDS.2065
   MetaNetX MNXR71097

11. UDP-N-Acetylglucosamine 4-Epimerase, EC 5.1.3.7
   UDP-N-acetyl-alpha-D-glucosamine(2-) ⇌ UDP-N-acetyl-D-galactosamine(2-)  (cytosol)
   Genes: ERR1022379.contigs.RAST.CDS.927
   MetaNetX MNXR55978

12. UDP-N-acetylglucosamine 1-carboxyvinyltransferase (EC 2.5.1.7)
   Phosphoenolpyruvate + UDP-N-acetyl-alpha-D-glucosamine(2-) ⇌ phosphate + UDP-N-acetyl-3-O-(1-carboxyvinyl)-D-glucosamine  (cytosol)
   Genes: ERR1022379.contigs.RAST.CDS.3977 or ERR1022379.contigs.RAST.CDS.3010
   MetaNetX MNXR55980

13. UDPgalactopyranose mutase, EC 5.4.99.9
   UDP-D-galactose(2-) → UDP-D-galacto-1,4-furanose  (cytosol)
   Genes: ERR1022379.contigs.RAST.CDS.861
   MetaNetX MNXR55999

Genes: ERR1022379.contigs.RAST.CDS.2716, ERR1022379.contigs.RAST.CDS.1819, ERR1022379.contigs.RAST.CDS.2397, ERR1022379.contigs.RAST.CDS.1828, ERR1022379.contigs.RAST.CDS.1827, ERR1022379.contigs.RAST.CDS.1817, ERR1022379.contigs.RAST.CDS.1829, ERR1022379.contigs.RAST.CDS.2396, ERR1022379.contigs.RAST.CDS.2393, ERR1022379.contigs.RAST.CDS.2825, ERR1022379.contigs.RAST.CDS.2069, ERR1022379.contigs.RAST.CDS.2065, ERR1022379.contigs.RAST.CDS.927, ERR1022379.contigs.RAST.CDS.3977, ERR1022379.contigs.RAST.CDS.3010, ERR1022379.contigs.RAST.CDS.1446, ERR1022379.contigs.RAST.CDS.861